# Protein modification > phosphorylation > protein serine/threonine phosphatase superfamily > PPM/PP2C Mn/Mg-dependent phosphatase families > clade I phosphatase

Organism: Oryza sativa ssp. japonica
Source: MapMan bin assignment (PLAZA 5.0)

Genes assigned to this bin (3):
- LOC4328505 (probable protein phosphatase 2C 11)
- LOC4347831 (probable protein phosphatase 2C 70)
- LOC4341693 (probable protein phosphatase 2C 58)

Identifier: 18.4.25.2.9
Parent bin: Protein modification > phosphorylation > protein serine/threonine phosphatase superfamily > PPM/PP2C Mn/Mg-dependent phosphatase families
